Glycosaminoglycan biosynthesis - chondroitin sulfate / dermatan sulfate - Anolis carolinensis (green anole)
KEGG pathway acs00532
Organism: Anolis carolinensis (green anole) (Eukaryotes > Animals > Reptiles > Squamata)
Projected from a reference pathway through KEGG orthologs, so not all of it need apply to this organism.
Class: Metabolism > Glycan biosynthesis and metabolism

Glycosaminoglycan biosynthesis, chondroitin sulfate backbone (module M00058, complete in this genome)
1. (Gal)2 (GlcA)1 (Xyl)1 (Ser)1 => (Gal)2 (GalNAc)1 (GlcA)1 (Xyl)1 (Ser)1. UDP-N-acetyl-D-galactosamine + G00157 <=> UDP + G00158 (R05929, EC 2.4.1.174). Catalysed by chondroitin sulfate N-acetylgalactosaminyltransferase 1/2: csgalnact2 (100558813), csgalnact1 (100560783).
2. (Gal)2 (GalNAc)1 (GlcA)1 (Xyl)1 (Ser)1 => (Gal)2 (GalNAc)1 (GlcA)2 (Xyl)1 (Ser)1. UDP-D-glucuronate + G00158 <=> UDP + G00159 (R05931, EC 2.4.1.226). Catalysed by chondroitin polymerizing factor: chpf (100560221); chondroitin sulfate synthase: chsy1 (100554248), chsy3 (100556433).
3. (Gal)2 (GalNAc)1 (GlcA)2 (Xyl)1 (Ser)1 => (Gal)2 (GalNAc)2 (GlcA)2 (Xyl)1 (Ser)1. UDP-N-acetyl-D-galactosamine + G00159 <=> UDP + G00160 (R05932, EC 2.4.1.175). Catalysed by chondroitin polymerizing factor: chpf; chondroitin sulfate synthase: chsy1, chsy3.

Glycosaminoglycan biosynthesis, linkage tetrasaccharide (module M00057, partly present)
1. [Protein]-L-serine => (Xyl)1 (Ser)1. UDP-D-xylose + [Protein]-L-serine <=> UDP + G00154 (R05925, EC 2.4.2.26). Catalysed by protein xylosyltransferase: xylt2 (100567768), xylt1 (103281029).
2. (Xyl)1 (Ser)1 => (Gal)1 (Xyl)1 (Ser)1. UDP-D-galactose + G00154 <=> UDP + G00155 (R05926, EC 2.4.1.133). Catalysed by xylosylprotein 4-beta-galactosyltransferase: b4galt7 (100556890).
3. (Gal)1 (Xyl)1 (Ser)1 => (Gal)2 (Xyl)1 (Ser)1. Reaction R05927. No gene is listed for this step.
4. (Gal)2 (Xyl)1 (Ser)1 => (Gal)2 (GlcA)1 (Xyl)1 (Ser)1. UDP-D-glucuronate + G00156 <=> UDP + G00157 (R05928, EC 2.4.1.135). Catalysed by galactosylgalactosylxylosylprotein 3-beta-glucuronosyltransferase 3: b3gat3 (100567109).

Further reactions
  Chondroitin <=> Dermatan (R04104, EC 5.1.3.19). Catalysed by chondroitin-glucuronate 5-epimerase: dsel (100556705), dse (100565745).

Other genes on the map
  chst11 (100551540): carbohydrate sulfotransferase 11 [K01017; EC 2.8.2.5]
  chst3 (100568098): carbohydrate sulfotransferase 3 [K01020; EC 2.8.2.17]
  ust (100554086): uronyl 2-sulfotransferase [K03193; EC 2.8.2.-]
  chst12 (100566390): carbohydrate sulfotransferase 12 [K04742; EC 2.8.2.5]
  chst7 (103278315): carbohydrate sulfotransferase 7 [K04743; EC 2.8.2.17]
  chst13 (100560568): carbohydrate sulfotransferase 13 [K07779; EC 2.8.2.5]
  chst14 (100563611): carbohydrate sulfotransferase 14 [K08105; EC 2.8.2.35]
  chst15 (100557550): carbohydrate sulfotransferase 15 [K08106; EC 2.8.2.33]

Modules complete in this genome
  Glycosaminoglycan biosynthesis, chondroitin sulfate backbone (M00058)
